A KEGG organism pathway
Organism: Xanthomonas axonopodis Xac29-1 (Prokaryotes > Bacteria > other Gammaproteobacteria > Xanthomonas)
Derived from the reference map by orthology, which does not show that the pathway is active here.
Only part of this genome's gene assignments is listed here.

## Reaction sequence 1 (genes listed for only part of it)
1. Acetyl-CoA <=> Acetoacetyl-CoA. 2 Acetyl-CoA <=> CoA + Acetoacetyl-CoA (R00238, EC 2.3.1.9). Catalysed by acetyl-CoA C-acetyltransferase: XAC29_01100, XAC29_06800.
2. Acetoacetyl-CoA + Acetyl-CoA => (S)-3-Hydroxy-3-methylglutaryl-CoA. Reaction R01978.
3. (S)-3-Hydroxy-3-methylglutaryl-CoA => Acetoacetate + Acetyl-CoA. (S)-3-Hydroxy-3-methylglutaryl-CoA <=> Acetyl-CoA + Acetoacetate (R01360, EC 4.1.3.4). Catalysed by hydroxymethylglutaryl-CoA lyase: XAC29_09330.
4. Acetoacetate <=> (R)-3-Hydroxybutanoate. (R)-3-Hydroxybutanoate + NAD+ <=> Acetoacetate + NADH + H+ (R01361, EC 1.1.1.30). Catalysed by 3-hydroxybutyrate dehydrogenase: XAC29_10360.
5. From the product of step 3: Acetoacetate => Acetone. Reaction R01366.

## Further reactions
  Succinate semialdehyde => Succinate. Succinate semialdehyde + NAD+ + H2O <=> Succinate + NADH + H+ (R00713, EC 1.2.1.16). Catalysed by succinate-semialdehyde dehydrogenase / glutarate-semialdehyde dehydrogenase: XAC29_12525.
  Succinate semialdehyde => Succinate. Succinate semialdehyde + NADP+ + H2O <=> Succinate + NADPH + H+ (R00714, EC 1.2.1.16, 1.2.1.79). Catalysed by succinate-semialdehyde dehydrogenase / glutarate-semialdehyde dehydrogenase: XAC29_12525.
  Acetoacetate <=> Acetoacetyl-CoA. Succinyl-CoA + Acetoacetate <=> Succinate + Acetoacetyl-CoA (R00410, EC 2.8.3.5). Catalysed by 3-oxoacid CoA-transferase subunit A: XAC29_18215; 3-oxoacid CoA-transferase subunit B: XAC29_18210.
  Succinate <=> Fumarate. Quinone + Succinate <=> Hydroquinone + Fumarate (R02164, EC 1.3.5.1). Catalysed by succinate dehydrogenase flavoprotein subunit: sdhA (XAC29_10500); succinate dehydrogenase iron-sulfur subunit: sdhB (XAC29_10510).
  Pyruvate => (S)-2-Acetolactate. (S)-2-Acetolactate + CO2 <=> 2 Pyruvate (R00226, EC 2.2.1.6). Catalysed by acetolactate synthase I/II/III large subunit: XAC29_17580; acetolactate synthase II small subunit: XAC29_17585.
  Crotonoyl-CoA => Butanoyl-CoA. Butanoyl-CoA + NAD+ <=> Crotonoyl-CoA + NADH + H+ (R01171, EC 1.3.1.44). Catalysed by enoyl-[acyl-carrier protein] reductase / trans-2-enoyl-CoA reductase (NAD+): XAC29_00710.
  Crotonoyl-CoA <=> (S)-3-Hydroxybutanoyl-CoA. (S)-3-Hydroxybutanoyl-CoA <=> Crotonoyl-CoA + H2O (R03026, EC 4.2.1.150, 4.2.1.17). Catalysed by short-chain-enoyl-CoA hydratase: XAC29_07980; 3-hydroxyacyl-CoA dehydrogenase / enoyl-CoA hydratase / 3-hydroxybutyryl-CoA epimerase: XAC29_06645.
  (S)-3-Hydroxybutanoyl-CoA <=> Acetoacetyl-CoA. (S)-3-Hydroxybutanoyl-CoA + NAD+ <=> Acetoacetyl-CoA + NADH + H+ (R01975, EC 1.1.1.35). Catalysed by 3-hydroxyacyl-CoA dehydrogenase / enoyl-CoA hydratase / 3-hydroxybutyryl-CoA epimerase: XAC29_06645; 3-hydroxyacyl-CoA dehydrogenase: XAC29_10195.
  (S)-3-Hydroxybutanoyl-CoA <=> (R)-3-Hydroxybutanoyl-CoA (R03276, EC 5.1.2.3). Catalysed by 3-hydroxyacyl-CoA dehydrogenase / enoyl-CoA hydratase / 3-hydroxybutyryl-CoA epimerase: XAC29_06645.
  (R)-3-Hydroxybutanoyl-CoA <=> Acetoacetyl-CoA. (R)-3-Hydroxybutanoyl-CoA + NADP+ <=> Acetoacetyl-CoA + NADPH + H+ (R01977, EC 1.1.1.36). Catalysed by acetoacetyl-CoA reductase: XAC29_12170, fabG (XAC29_17755).
  (R)-3-Hydroxybutanoyl-CoA <=> Poly-beta-hydroxybutyrate. n (R)-3-Hydroxybutanoyl-CoA <=> Poly-beta-hydroxybutyrate + n CoA (R04254, EC 2.3.1.304). Catalysed by poly[(R)-3-hydroxyalkanoate] polymerase subunit PhaC: XAC29_10375.
  Poly-beta-hydroxybutyrate <=> (R)-3-((R)-3-Hydroxybutanoyloxy)butanoate. Poly-beta-hydroxybutyrate + H2O <=> Poly[(R)-3-hydroxybutanoate]x + (R)-3-((R)-3-Hydroxybutanoyloxy)butanoate (R05118, EC 3.1.1.75). Catalysed by poly(3-hydroxybutyrate) depolymerase: XAC29_07070.
  2-Hydroxyglutarate <=> 2-Hydroxyglutaryl-CoA. Acetyl-CoA + 2-Hydroxyglutarate <=> Acetate + 2-Hydroxyglutaryl-CoA (R04000, EC 2.8.3.12). Catalysed by glutaconate CoA-transferase, subunit A: XAC29_01880; glutaconate CoA-transferase, subunit B: XAC29_01885.

The pathway described above: Butanoate metabolism - Xanthomonas axonopodis Xac29-1
KEGG pathway xao00650
Class: Metabolism > Carbohydrate metabolism
